One subsystem of EMBL GEMs Flavobacterium branchiophilum FL 15, a genome-scale metabolic model of Flavobacterium branchiophilum FL 15: 3 reactions and 2 genes.
The model file names no subsystems; reactions are grouped by the subsystem or pathway that their identifiers have in BiGG, VMH, KEGG or MetaCyc, so a group may be only a fragment of its pathway.

- ATP + CoA + Hexadecanoate (n-C16:0) → AMP + Palmitoyl-CoA (n-C16:0CoA) + Diphosphate in the cytosol. Fatty acid  CoA ligase  hexadecanoate (EC 6.2.1.3), encoded by WP_014082748.1 or WP_014084576.1.
- ATP + CoA + Hexadecenoate (n-C16:1) → AMP + Hexadecenoyl-CoA (n-C16:1CoA) + Diphosphate in the cytosol. Fatty acid  CoA ligase  hexadecenoate, encoded by WP_014082748.1.
- ATP + CoA + Octadecenoate (n-C18:1) → AMP + Octadecenoyl-CoA (n-C18:1CoA) + Diphosphate in the cytosol. Fatty acid  CoA ligase  octadecenoate, encoded by WP_014082748.1.

Genes: WP_014082748.1, WP_014084576.1

Subsystem: Fatty acid activation